Nitrogen metabolism - Geosporobacter ferrireducens
KEGG pathway gfe00910
Organism: Geosporobacter ferrireducens (Prokaryotes > Bacteria > Clostridia > Geosporobacter)
Projected from a reference pathway through KEGG orthologs, so not all of it need apply to this organism.
Class: Metabolism > Energy metabolism

The biological process of the nitrogen cycle is a complex interplay among many microorganisms catalyzing different reactions, where nitrogen is found in various oxidation states ranging from +5 in nitrate to -3 in ammonia. The core nitrogen cycle involves four reduction pathways and two oxidation pathways. Nitrogen fixation is the process of reducing atmospheric molecular nitrogen to ammonia, a biologically useful reduced form incorporated into amino acids and other vital compounds. The ability of fixing atmospheric nitrogen by the nitrogenase enzyme complex is present in restricted prokaryotes (diazotrophs). The other reduction pathways are assimilatory nitrate reduction and dissimilatory nitrate reduction both for conversion to ammonia, and denitrification. Denitrification is a respiration in which nitrate or nitrite is reduced as a terminal electron acceptor under low oxygen or anoxic conditions, producing gaseous nitrogen compounds (N2, NO and N2O) to the atmosphere. The two oxidation pathways are nitrification and anaerobic ammonium oxidation (anammox). Nitrification is the oxidation of ammonia (NH3) with oxygen into nitrite followed by the oxidation of nitrite into nitrate. The first step is performed by ammonia-oxidizing microorganisms (e.g., Nitrosomonas and Nitrosococcus) and the second step by nitrite-oxidizing microorganisms (e.g., Nitrobacter). Anammox is a biochemical process of oxidizing ammonium (NH4+) into dinitrogen gas (N2) using nitrite as an electron acceptor. It occurs in the anammoxosome, a membrane bound compartment inside the cytoplasm, of anammox bacteria (e.g., Planctomycetes).

Reactions:
  Nitrogen => Ammonia. 16 ATP + Nitrogen + 8 Reduced ferredoxin + 8 H+ + 16 H2O <=> 16 Orthophosphate + 16 ADP + 8 Oxidized ferredoxin + 2 Ammonia + Hydrogen (R05185, EC 1.18.6.1). Catalysed by nitrogenase molybdenum-iron protein alpha chain: Gferi_18730; nitrogenase iron protein NifH: Gferi_18715; nitrogenase molybdenum-iron protein beta chain: Gferi_18735.
  Carbamoyl phosphate => Carbamate. ATP + Carbamate <=> ADP + Carbamoyl phosphate (R01395, EC 2.7.2.2). Catalysed by carbamate kinase: Gferi_11655.
  Ammonia => L-Glutamine. ATP + L-Glutamate + Ammonia <=> ADP + Orthophosphate + L-Glutamine (R00253, EC 6.3.1.2). Catalysed by glutamine synthetase: Gferi_05770, Gferi_11840.
  L-Glutamate <=> Ammonia. L-Glutamate + NAD+ + H2O <=> 2-Oxoglutarate + Ammonia + NADH + H+ (R00243, EC 1.4.1.2). Catalysed by glutamate dehydrogenase: Gferi_00050, Gferi_10500.
  L-Glutamate <=> Ammonia. L-Glutamate + NADP+ + H2O <=> 2-Oxoglutarate + Ammonia + NADPH + H+ (R00248, EC 1.4.1.13). Catalysed by glutamate synthase (NADPH) large chain: Gferi_09015; glutamate synthase (NADPH) small chain: Gferi_10545, Gferi_19170.
  L-Glutamine => L-Glutamate. 2 L-Glutamate + NADP+ <=> L-Glutamine + 2-Oxoglutarate + NADPH + H+ (R00114, EC 1.4.1.13). Catalysed by glutamate synthase (NADPH) large chain: Gferi_09015; glutamate synthase (NADPH) small chain: Gferi_10545, Gferi_19170.
  CO2 => HCO3-. HCO3- + H+ <=> CO2 + H2O (R10092, EC 4.2.1.1). Catalysed by carbonic anhydrase: Gferi_05525, Gferi_26640.
  Hydroxylamine => Ammonia. Ammonia + NAD+ + H2O <=> Hydroxylamine + NADH + H+ (R00143, EC 1.7.99.1). Catalysed by hydroxylamine reductase: Gferi_05260, Gferi_15765.
  2-Nitropropane => Nitrite. Ethylnitronate + Oxygen + Reduced FMN <=> Acetaldehyde + Nitrite + FMN + H2O (R00025, EC 1.13.12.16). Catalysed by nitronate monooxygenase: Gferi_16535.

Compounds on the reference map, across all species:
Oxygen; CO2; Ammonia; L-Glutamate; Formate; L-Glutamine; Nitrite; Carbamoyl phosphate; Hydroxylamine; Nitrate; HCO3-; Formamide; Nitric oxide; Nitrogen; Nitrile; Nitrous oxide; Cyanate; Carbamate; Hydrazine; Nitroalkane

Modules complete in this genome:
  Nitrogen fixation, nitrogen => ammonia (M00175)

Related pathways:
  Arginine biosynthesis; Alanine, aspartate and glutamate metabolism; Cyanoamino acid metabolism; Glyoxylate and dicarboxylate metabolism; Methane metabolism; Other carbon fixation pathways
